# Mismatch repair - Novosphingobium sp. PP1Y
KEGG pathway npp03430
Organism: Novosphingobium sp. PP1Y (Prokaryotes > Bacteria > Alphaproteobacteria > Novosphingobium)
Projected from a reference pathway through KEGG orthologs, so not all of it need apply to this organism.
Class: Genetic Information Processing > Replication and repair

DNA mismatch repair (MMR) is a highly conserved biological pathway that plays a key role in maintaining genomic stability. MMR corrects DNA mismatches generated during DNA replication, thereby preventing mutations from becoming permanent in dividing cells. MMR also suppresses homologous recombination and was recently shown to play a role in DNA damage signaling. Defects in MMR are associated with genome-wide instability, predisposition to certain types of cancer including HNPCC, resistance to certain chemotherapeutic agents, and abnormalities in meiosis and sterility in mammalian systems. The Escherichia coli MMR pathway has been extensively studied and is well characterized. In E. coli, the mismatch-activated MutS-MutL-ATP complex licenses MutH to incise the nearest unmethylated GATC sequence. UvrD and an exonuclease generate a gap. This gap is filled by pol III and DNA ligase. The GATC sites are then methylated by Dam. Several human MMR proteins have been identified based on their homology to E. coli MMR proteins. These include human homologs of MutS and MutL. Although E. coli MutS and MutL proteins are homodimers, human MutS and MutL homologs are heterodimers. The role of hemimethylated dGATC sites as a signal for strand discrimination is not conserved from E. coli to human. Human MMR is presumed to be nick-directed in vivo, and is thought to discriminate daughter and template strands using a strand-specific nick.

Genes
- PP1Y_AT1028: DNA mismatch repair protein MutS [K03555]
- PP1Y_AT25151: DNA mismatch repair protein MutL [K03572]
- PP1Y_AT30303: DNA helicase II / ATP-dependent DNA helicase PcrA [K03657; EC 5.6.2.4]
- PP1Y_AT3076: exodeoxyribonuclease I [K01141; EC 3.1.11.1]
- PP1Y_AT36990: exodeoxyribonuclease VII large subunit [K03601; EC 3.1.11.6]
- PP1Y_AT24734: exodeoxyribonuclease VII small subunit [K03602; EC 3.1.11.6]
- PP1Y_AT24591: single-stranded-DNA-specific exonuclease [K07462; EC 3.1.-.-]
- PP1Y_AT12097: single-strand DNA-binding protein [K03111]
- PP1Y_AT14761: single-strand DNA-binding protein [K03111]
- PP1Y_Spl491: single-strand binding protein/primosomal replication protein N [K03111]
- PP1Y_AT30432: DNA polymerase III subunit alpha [K02337; EC 2.7.7.7]
- PP1Y_AT21281: DNA polymerase III subunit beta [K02338; EC 2.7.7.7]
- PP1Y_AT21071: DNA polymerase III subunit gamma/tau [K02343; EC 2.7.7.7]
- PP1Y_AT826: DNA polymerase III subunit delta [K02340; EC 2.7.7.7]
- PP1Y_AT25997: DNA polymerase III subunit delta' [K02341; EC 2.7.7.7]
- PP1Y_AT37269: DNA polymerase III subunit epsilon [K02342; EC 2.7.7.7]
- PP1Y_Mpl1556: DNA polymerase III subunit epsilon [K02342; EC 2.7.7.7]
- PP1Y_AT20473: DNA polymerase III subunit chi [K02339; EC 2.7.7.7]
- PP1Y_AT30726: DNA ligase (NAD+) [K01972; EC 6.5.1.2]
- PP1Y_AT3545: DNA adenine methylase [K06223; EC 2.1.1.72]
